Peptidoglycan recycling in Mucilaginibacter rubeus

Class: Cell wall biogenesis. Proteins placed by automatic annotation (unreviewed entries).

Member: anhydro-N-acetylmuramic acid kinase (EC 2.7.1.170). Genes: anmK (DEO27_022770, A0A5C1I9F3)
  1,6-anhydro-N-acetyl-beta-muramate + ATP + H2O = N-acetyl-D-muramate 6-phosphate + ADP + H(+) [RHEA:24952]
